UDP-D-glucuronate biosynthesis (from myo-inositol)

Organism: Cynara cardunculus var. scolymus
Source: Plant Reactome R-CCD-1119431

Inferred computationally, by protein orthology, from the curated rice pathway; names of forms and residue numbers follow that pathway's proteins.

Parent pathway: Carbohydrate metabolism

Steps in order:

1. Myo-inositol oxygenase
Reaction: O2 + Ins → H2O + GlcA
Takes place in: cytosol
Enzyme or catalyst: Homologues of inositol oxygenase (LOC_OS06G36560.1), inositol oxygenase activity (EC 1.13.99.1)
Where:
  Ins = myo-inositol
  GlcA = D-glucuronate
  Homologues of inositol oxygenase (LOC_OS06G36560.1) = any of Ccrd_015743, Ccrd_009326
Next: step 2

2. Glucuronokinase
Reaction: GlcA + ATP → alpha-D-glucuronate 1-phosphate + ADP
Takes place in: cytosol
Enzyme or catalyst: Ccrd_019252, glucuronokinase activity (EC 2.7.1.43)
Where:
  alpha-D-glucuronate 1-phosphate = D-glucuronate 1-phosphate
Next: step 3

3. Glucuronate-1-phosphate uridylyltransferase
Reaction: alpha-D-glucuronate 1-phosphate + UTP → UDP-GlcA + PPi
Takes place in: cytosol
Enzyme or catalyst: Homologues of Glucuronate-1-phosphate uridylyltransferase (LOC_Os06g48760), glucuronate-1-phosphate uridylyltransferase activity (EC 2.7.7.44)
Where:
  UDP-GlcA = UDP-alpha-D-glucuronate(3-)
  Homologues of Glucuronate-1-phosphate uridylyltransferase (LOC_Os06g48760) = any of Ccrd_012302, Ccrd_007246

Members (5): Ccrd_007246, Ccrd_009326, Ccrd_012302, Ccrd_015743, Ccrd_019252